# Leukocyte transendothelial migration - Trichechus manatus latirostris (Florida manatee)
KEGG pathway tmu04670
Organism: Trichechus manatus latirostris (Florida manatee) (Eukaryotes > Animals > Mammals > other Eutheria)
Genes are placed on KEGG's reference pathway by orthology. The organism may not use every step.
Class: Organismal Systems > Immune system

Interactions and regulation (reference wiring, genes placed by orthology):
* Key: -> activation, -| inhibition, => induced expression, =| repressed expression, --- binding, -+- dissociation, ..> indirect effect, -/- lost interaction, ... state change.
* RAPGEF4/RAPGEF3 -> the complex of RAP1A/RAP1B + RASSF5
* the complex of RAP1A/RAP1B + RASSF5 -> the complex of ITGB1 + ITGA4; the complex of ITGAL + ITGB2; the complex of 101357920 [ITGAM] + ITGB2
* the complex of ITGAL + ITGB2 -> VAV2/VAV1/VAV3
* the complex of ITGAL + ITGB2 ..> PTK2B
* VAV2/VAV1/VAV3 -> RHOA
* RHOA -> ROCK2
* ROCK2 -> MYL2 group (MYL2, MYL5, MYL7, MYL9, MYL10, MYL11, 101349753 [MYL12])
* PTK2B ..> VAV2/VAV1/VAV3
* VAV2/VAV1/VAV3 -> RAC2; CDC42; RAC1
* JAM3 --- the complex of ITGB2 + 101357920 [ITGAM]
* F11R --- the complex of ITGB2 + ITGAL
* VCAM1 --- the complex of ITGB1 + ITGA4; MSN/EZR
* VCAM1 ..> PIK3CA group (PIK3CA, PIK3CB, PIK3CD, PIK3R2, PIK3R1, PIK3R3)
* MSN/EZR ..> ACTG1/ACTB
* PIK3CA group ..> RAC1
* RAC1 -> the complex of CYBB + 101355438 [CYBA] + NCF2 + NCF1 + NCF4
* MSN/EZR --- ICAM1
* ICAM1 --- the complex of ITGAL + ITGB2
* ICAM1 -> PLCG1/PLCG2
* ICAM1 ..> RHOA
* RHOA ..> PTK2; PXN; BCAR1
* ROCK2 -> MYL2 group (phosphorylation)
* MYL2 group -> ACTG1/ACTB
* ACTG1/ACTB --- CTNNA3/CTNNA2/CTNNA1
* CTNNA3/CTNNA2/CTNNA1 --- CTNNB1
* THY1 --- the complex of 101357920 [ITGAM] + ITGB2
* THY1 -| ARHGAP35/ARHGAP5
* ARHGAP35/ARHGAP5 -| RHOA
* CXCL12 --- CXCR4
* CXCR4 --- GNAI2/GNAI1/GNAI3
* CXCR4 ..> PTK2B
* GNAI2/GNAI1/GNAI3 -> PIK3CA group
* PIK3CA group -> ITK/TXK
* ITK/TXK -> VAV2/VAV1/VAV3
* JAM2 --- the complex of ITGB1 + ITGA4
* CD99L2/CD99 --- CD99L2/CD99
* PECAM1 --- CTNNB1
* PECAM1 -+- PECAM1
* PRKCA/PRKCB/PRKCG ..> PTK2; PXN; BCAR1
* RAP1A/RAP1B -| RHOA; SIPA1
* RAP1A/RAP1B --- AFDN
* CLDN3 group (CLDN3, CLDN4, CLDN23, CLDN15, CLDN5, CLDN2, CLDN19, CLDN20, CLDN16, CLDN1, CLDN10, CLDN25, CLDN12, CLDN11, CLDN18, CLDN24, CLDN7, CLDN14, CLDN9, CLDN6, OCLN, ESAM, 101348240 [CLDN], 101357857 [CLDN]) --- CLDN3 group
* CDH5 --- CTNND1; CTNNB1
* CDH5 -+- CDH5

Genes:
* PIK3CA (101346849): phosphatidylinositol 4,5-bisphosphate 3-kinase catalytic subunit alpha isoform isoform X1 [K00922; EC 2.7.1.153]
* PIK3CB (101358678): phosphatidylinositol 4,5-bisphosphate 3-kinase catalytic subunit beta isoform isoform X1 [K00922; EC 2.7.1.153]
* PIK3CD (101359658): phosphatidylinositol 4,5-bisphosphate 3-kinase catalytic subunit delta isoform isoform X2 [K00922; EC 2.7.1.153]
* PLCG1 (101359597): 1-phosphatidylinositol 4,5-bisphosphate phosphodiesterase gamma-1 isoform X2 [K01116; EC 3.1.4.11]
* MMP2 (101358817): matrix metalloproteinase-2 (gelatinase A) [K01398; EC 3.4.24.24]
* MMP9 (101347888): matrix metalloproteinase-9 (gelatinase B) [K01403; EC 3.4.24.35]
* CTNNB1 (101351897): catenin beta 1 [K02105]
* PIK3R2 (101343804): phosphatidylinositol 3-kinase regulatory subunit beta [K02649]
* PIK3R1 (101347746): phosphatidylinositol 3-kinase regulatory subunit alpha isoform X1 [K02649]
* PIK3R3 (101351035): phosphatidylinositol 3-kinase regulatory subunit gamma [K02649]
* PRKCA (101348250): protein kinase C alpha type isoform X2 [K02677; EC 2.7.11.13]
* CXCR4 (101349103): C-X-C chemokine receptor type 4 isoform X1 [K04189]
* RAPGEF4 (101341572): rap guanine nucleotide exchange factor 4 [K04351]
* RAP1A (101352801): Ras-related protein Rap-1A [K04353]
* RAC1 (101356054): ras-related C3 botulinum toxin substrate 1 [K04392]
* CDC42 (101361943): cell division control protein 42 homolog isoform X1 [K04393]
* MAPK11 (101347350): p38 MAP kinase [K04441; EC 2.7.11.24]
* MAPK12 (101352466): p38 MAP kinase [K04441; EC 2.7.11.24]
* MAPK14 (101361614): p38 MAP kinase [K04441; EC 2.7.11.24]
* MAPK13 (101361872): p38 MAP kinase [K04441; EC 2.7.11.24]
* RHOA (101356840): transforming protein RhoA [K04513]
* GNAI2 (101341952): guanine nucleotide-binding protein G(i) subunit alpha-2 isoform X1 [K04630]
* GNAI1 (101343271): guanine nucleotide-binding protein G(i) subunit alpha-1 [K04630]
* GNAI3 (101346092): guanine nucleotide-binding protein G(k) subunit alpha [K04630]
* CTNND1 (101341448): catenin (cadherin-associated protein), delta 1 [K05690]
* CTNNA3 (101343640): catenin alpha [K05691]
* CTNNA2 (101360973): catenin alpha [K05691]
* CTNNA1 (101361370): catenin alpha [K05691]
* ACTG1 (101344372): actin, cytoplasmic 2 [K05692]
* ACTB (101358156): actin, cytoplasmic 1 [K05692]
* ACTN4 (101351810): alpha-actinin-4 [K05699]
* ACTN1 (101359687): alpha-actinin-1 isoform X3 [K05699]
* VCL (101350153): vinculin [K05700]
* AFDN (101361049): afadin [K05702]
* ITGAL (101355641): integrin alpha-L [K05718]
* ITGB1 (101360881): integrin beta-1 [K05719]
* PTK2 (101351714): focal adhesion kinase 1 [K05725; EC 2.7.10.2]
* BCAR1 (101346861): breast cancer anti-estrogen resistance protein 1 [K05726]
* VAV2 (101343550): guanine nucleotide exchange factor VAV2 [K05730]
* VAV1 (101347509): proto-oncogene vav [K05730]
* VAV3 (101353271): guanine nucleotide exchange factor VAV3 isoform X2 [K05730]
* ARHGAP35 (101340735): rho GTPase-activating protein 35 [K05732]
* PXN (101359554): paxillin isoform X1 [K05760]
* MSN (101359381): moesin [K05763]
* PLCG2 (101346393): 1-phosphatidylinositol 4,5-bisphosphate phosphodiesterase gamma-2 isoform X1 [K05859; EC 3.1.4.11]
* PTK2B (101354947): protein-tyrosine kinase 2-beta isoform X3 [K05871; EC 2.7.10.2]
* CLDN3 (101340309): claudin-3 [K06087]
* CLDN4 (101340566): claudin-4 [K06087]
* CLDN23 (101341174): claudin-23 [K06087]
* CLDN15 (101342536): claudin-15 [K06087]
* CLDN5 (101346027): LOW QUALITY PROTEIN: claudin-5 [K06087]
* CLDN2 (101346063): claudin-2 [K06087]
* CLDN19 (101347064): claudin-19 isoform X1 [K06087]
* CLDN20 (101347717): claudin-20 [K06087]
* 101348240: claudin-8 [K06087]
* CLDN16 (101348780): LOW QUALITY PROTEIN: claudin-16 [K06087]
* CLDN1 (101349039): claudin-1 [K06087]
* CLDN10 (101349513): claudin-10 isoform X1 [K06087]
* CLDN25 (101352970): LOW QUALITY PROTEIN: putative claudin-25 [K06087]
* CLDN12 (101354352): claudin-12 [K06087]
* CLDN11 (101355465): claudin-11 [K06087]
* CLDN18 (101356055): claudin-18 [K06087]
* CLDN24 (101356848): putative claudin-24 [K06087]
* 101357857: claudin-22 [K06087]
* CLDN7 (101358927): claudin-7 [K06087]
* CLDN14 (101360113): claudin-14 [K06087]
* CLDN9 (101361504): claudin-9 [K06087]
* CLDN6 (101361759): claudin-6 [K06087]
* OCLN (101344856): occludin [K06088]
* F11R (101358905): junctional adhesion molecule A [K06089]
* VASP (101341927): vasodilator-stimulated phosphoprotein [K06274]
* 101357920: integrin alpha-M isoform X2 [K06461]
* ITGB2 (101349050): integrin beta-2 [K06464]
* PECAM1 (101340441): platelet endothelial cell adhesion molecule isoform X1 [K06471]
* ITGA4 (101351755): integrin alpha-4 [K06483]
* ICAM1 (101343257): intercellular adhesion molecule 1 [K06490]
* THY1 (101341015): thy-1 membrane glycoprotein [K06514]
* CD99L2 (101359611): CD99 antigen-like protein 2 [K06520]
* CD99 (111822151): CD99 antigen isoform X1 [K06520]
* VCAM1 (101345146): vascular cell adhesion protein 1 isoform X1 [K06527]
* CDH5 (101357691): cadherin 5, type 2, VE-cadherin [K06533]
* JAM2 (101358649): junctional adhesion molecule B [K06735]
* JAM3 (101353246): junctional adhesion molecule C [K06785]
* ESAM (101348869): endothelial cell-selective adhesion molecule [K06787]
* PTPN11 (101348102): tyrosine-protein phosphatase non-receptor type 11 isoform X2 [K07293; EC 3.1.3.48]
* ITK (101347980): tyrosine-protein kinase ITK/TSK isoform X2 [K07363; EC 2.7.10.2]
* RAP1B (101348129): Ras-related protein Rap-1B [K07836]
* RAC2 (101355428): Ras-related C3 botulinum toxin substrate 2 [K07860]
* RHOH (101354363): Ras homolog gene family, member H [K07873]
* EZR (101345929): ezrin [K08007]
* 101355438: cytochrome b-245 light chain isoform X1 [K08009]
* NCF2 (101356954): neutrophil cytosol factor 2 [K08010]
* NCF1 (101343104): neutrophil cytosol factor 1 isoform X1 [K08011]
* NCF4 (101342831): neutrophil cytosol factor 4 [K08012]
* SIPA1 (101361962): signal-induced proliferation-associated gene 1 [K08013]
* RAPGEF3 (101344659): Rap guanine nucleotide exchange factor 3 [K08014]
* RASSF5 (101344376): ras association domain-containing protein 5 isoform X1 [K08015]
* TXK (101354697): tyrosine-protein kinase TXK [K08016; EC 2.7.10.2]
* CXCL12 (101347066): stromal cell-derived factor 1 [K10031]
* MYL2 (101351770): myosin regulatory light chain 2 [K10351]
* MYL5 (101343534): myosin regulatory light chain 5 [K12753]
* MYL7 (101346602): myosin regulatory light chain 7 [K12754]
* MYL9 (101346277): myosin regulatory light chain 9 [K12755]
* MYL10 (101348970): myosin regulatory light chain 10 [K12756]
* 101349753: myosin regulatory light chain 12 [K12757]
* MYL11 (101348975): fast skeletal myosin light chain 2 [K12758]
* ARHGAP5 (101360492): rho GTPase-activating protein 5 [K13709]
* ROCK2 (101345959): Rho-associated protein kinase 2 [K17388; EC 2.7.11.39]
* PRKCB (101356454): classical protein kinase C beta type [K19662; EC 2.7.11.13]
* PRKCG (101351254): classical protein kinase C gamma type [K19663; EC 2.7.11.13]
* CYBB (101344219): cytochrome b-245 heavy chain isoform X1 [K21421; EC 1.-.-.-]
